EMBL GEMs Ureaplasma canigenitalium ATCC 51252: Membrane Lipid Metabolism
Organism: Ureaplasma canigenitalium ATCC 51252
8 reactions.
The model file names no subsystems; reactions are grouped by the subsystem or pathway that their identifiers have in BiGG, VMH, KEGG or MetaCyc, so a group may be only a fragment of its pathway.

1. Acetyl-CoA C-acetyltransferase, EC 2.3.1.9
   2 Acetyl-CoA <-> Acetoacetyl-CoA + CoA  (cytosol)

2. Acetyl-CoA C-acyltransferase (tetradecanoyl-CoA) (r), EC 2.3.1.9
   Acetyl-CoA + Tetradecanoyl-CoA (n-C14:0CoA) <-> 3-Oxohexadecanoyl-CoA + CoA  (cytosol)

3. 3-hydroxyacyl-CoA dehydrogenase (3-oxohexadecanoyl-CoA), EC 1.1.1.35
   3-Oxohexadecanoyl-CoA + H+ + NADH <-> (S)-3-Hydroxyhexadecanoyl-CoA + NAD+  (cytosol)

4. 3-hydroxyacyl-CoA dehydratase (3-hydroxyhexadecanoyl-CoA), EC 4.2.1.74
   (S)-3-Hydroxyhexadecanoyl-CoA <-> H2O + Trans-Hexadec-2-enoyl-CoA  (cytosol)

5. Acyl-CoA dehydrogenase (hexadecanoyl-CoA), EC 1.3.99.3
   FAD + Palmitoyl-CoA (n-C16:0CoA) <-> FADH2 + Trans-Hexadec-2-enoyl-CoA  (cytosol)

6. 3-cis-2-trans-enoyl-CoA isomerase, EC 5.3.3.8
   Hexadecenoyl-CoA (n-C16:1CoA) <-> Trans-Hexadec-2-enoyl-CoA  (cytosol)

7. Acetyl-CoA carboxylase, EC 6.4.1.2
   Acetyl-CoA + ATP + Bicarbonate -> ADP + H+ + Malonyl-CoA + Phosphate  (cytosol)

8. Malonyl-CoA-ACP transacylase, EC 2.3.1.86
   Acyl carrier protein + Malonyl-CoA <-> CoA + Malonyl-[acyl-carrier protein]  (cytosol)